Plasma prekallikrein (Plasma kallikrein, Klkb1, UniProt Q8R0P5)

Organism: Mus musculus
EC: 3.4.21.34

Function
The enzyme cleaves Lys-Arg and Arg-Ser bonds. It activates, in a reciprocal reaction, factor XII after its binding to a negatively charged surface. It also releases bradykinin from HMW kininogen and may also play a role in the renin-angiotensin system by converting prorenin into renin.